A KEGG organism pathway
Organism: Silurus meridionalis (southern catfish) (Eukaryotes > Animals > Fishes > Siluriformes)
Genes are placed on KEGG's reference pathway by orthology. The organism may not use every step.

## Interactions and regulation (reference wiring, genes placed by orthology)
* Key: -> activation, -| inhibition, => induced expression, =| repressed expression, --- binding, -+- dissociation, ..> indirect effect, -/- lost interaction, ... state change.
* egfra -> shc1
* shc1 -> sos1/sos2
* sos1/sos2 -> kras/zgc:55558
* kras/zgc:55558 -> braf
* braf --- ywhaz group (ywhaz, ywhaqa, ywhaba, ywhabl, ywhaqb, 124400327 [YWHAB_Q_Z])
* braf phosphorylates map2k1
* map2k1 phosphorylates mapk1/mapk3
* mapk1/mapk3 -| cica/cicb; tle3b group (tle3b, tle2b, tle2a, tle3a); etv7/etv6 (phosphorylation)
* mapk1/mapk3 phosphorylates ets1
* ets1 => prox1a/124401368 [PROX1]
* tle3b group =| nr2e1
* cica/cicb =| nr2e1
* etv7/etv6 =| prox1a/124401368 [PROX1]
* rasa1a -| kras/zgc:55558
* ptpn11a -> grb2a/grb2b/124394385 [GRB2]
* grb2a/grb2b/124394385 [GRB2] -> sos1/sos2
* spry2 -| grb2a/grb2b/124394385 [GRB2]
* spry2 -> rasa3
* rasa3 -| kras/zgc:55558
* ppp2caa/ppp2cb dephosphorylates ksr2 and braf
* ksr2 --- ywhaz group
* cnksr2a group (cnksr2a, cnksr2b, si:ch211-26b3.4, 124386376 [CNKSR2]) -> braf
* cnksr2a group --- samd12/samd10a
* ipo7 -> mapk1/mapk3
* xpo1a/xpo1b -| etv7/etv6
* siah1 --- tbl1xr1a/124387788 [TBL1]
* siah1 -> ube2d1b group (ube2d1b, ube2d1a, ube2d2, ube2d2l, ube2d4, ube2d3)
* frk/si:ch73-340m8.2 phosphorylates dok2/124393969 [DOK2]
* src/124402185 [SRC] phosphorylates dok2/124393969 [DOK2]
* tec phosphorylates dok2/124393969 [DOK2]
* rreb1a/rreb1b -| jun/june/124387939 [JUN]
* jun/june/124387939 [JUN] => bmp4; pfn2a/pfn1; dusp10
* dusp10 -| mapk8b group (mapk8b, mapk8a, mapk9, mapk10) (dephosphorylation)
* mapk8b group phosphorylates jun/june/124387939 [JUN]
* mapk8b group -| etv7/etv6 (phosphorylation)
* etv7/etv6 =| bmp4; pfn2a/pfn1; dusp10
* rac1b/124389190 [RAC1] -> tnikb/tnika
* tnikb/tnika phosphorylates map3k7
* tnikb/tnika --- traf6
* traf6 --- map3k7
* map3k7 phosphorylates map2k7 and map2k4b/124382022 [MAP2K4]
* map2k4b/124382022 [MAP2K4] phosphorylates mapk8b group
* map2k7 phosphorylates mapk8b group
* ppm1bb/ppm1ba -| map3k7 (dephosphorylation)
* strn3 group (strn3, strn, strn4, 124381305 [STRN1_3_4]) --- mapk8b group; map2k7; jun/june/124387939 [JUN]
* cyld/cyld3/cyldl -> traf6
* tab2 --- traf6; map3k7
* bmp4 -> bmpr1bb
* bmpr1bb ..> mapk12a group (mapk12a, mapk13, mapk14a, mapk12b, mapk11, mapk14b, zgc:171775)
* mapk12a group phosphorylates atf2 and mef2aa
* mapk12a group => tbx2a/tbx2b (indirect effect)
* atf2 => duox
* mef2aa => sod2

## Genes
* ets1 (124395644): C-ets-1 [K02678]
* sos1 (124391513): son of sevenless homolog 1 isoform X1 [K03099]
* sos2 (124396548): son of sevenless homolog 2 [K03099]
* traf6 (124379888): TNF receptor-associated factor 6 [K03175; EC 2.3.2.27]
* etv7 (124399078): ETS translocation variant 6/7 [K03211]
* etv6 (124401876): ETS translocation variant 6/7 [K03211]
* rasa1a (124380433): Ras GTPase-activating protein 1 [K04352]
* egfra (124403152): epidermal growth factor receptor [K04361; EC 2.7.10.1]
* grb2a (124386585): growth factor receptor-bound protein 2a [K04364]
* 124394385: growth factor receptor-bound protein 2-like [K04364]
* grb2b (124397030): growth factor receptor-bound protein 2b [K04364]
* braf (124401220): serine\/threonine-protein kinase B-raf [K04365; EC 2.7.11.1]
* map2k1 (124396002): dual specificity mitogen-activated protein kinase kinase 1 [K04368; EC 2.7.12.2]
* mapk1 (124380646): mitogen-activated protein kinase 1 [K04371; EC 2.7.11.24]
* mapk3 (124396687): mitogen-activated protein kinase 3 [K04371; EC 2.7.11.24]
* ppp2caa (124392613): protein phosphatase 2 catalytic subunit alpha a [K04382; EC 3.1.3.16]
* ppp2cb (124393281): serine/threonine-protein phosphatase 2A catalytic subunit beta isoform [K04382; EC 3.1.3.16]
* 124389190: ras-related C3 botulinum toxin substrate 1-like isoform X1 [K04392]
* rac1b (124397140): ras-related C3 botulinum toxin substrate 1b [K04392]
* tab2 (124401369): TAK1-binding protein 2 [K04404]
* si:ch211-1i11.3 (124384976): mitogen-activated protein kinase kinase kinase 5 [K04426; EC 2.7.11.25]
* map3k5 (124401148): mitogen-activated protein kinase kinase kinase 5 isoform X1 [K04426; EC 2.7.11.25]
* map3k7 (124401282): mitogen-activated protein kinase kinase kinase 7 isoform X1 [K04427; EC 2.7.11.25]
* map3k4 (124381434): mitogen-activated protein kinase kinase kinase 4 isoform X1 [K04428; EC 2.7.11.25]
* 124382022: dual specificity mitogen-activated protein kinase kinase 4 isoform X1 [K04430; EC 2.7.12.2]
* map2k4b (124388990): dual specificity mitogen-activated protein kinase kinase 4b isoform X1 [K04430; EC 2.7.12.2]
* map2k7 (124378210): dual specificity mitogen-activated protein kinase kinase 7 isoform X1 [K04431; EC 2.7.12.2]
* mapk8b (124388678): mitogen-activated protein kinase 8 isoform X1 [K04440; EC 2.7.11.24]
* mapk8a (124396097): mitogen-activated protein kinase 8 isoform X1 [K04440; EC 2.7.11.24]
* mapk9 (124397718): mitogen-activated protein kinase 9 [K04440; EC 2.7.11.24]
* mapk10 (124397814): mitogen-activated protein kinase 10 isoform X1 [K04440; EC 2.7.11.24]
* mapk12a (124396074): mitogen-activated protein kinase 12 [K04441; EC 2.7.11.24]
* zgc:171775 (124399179): STKc_p38 domain-containing protein [K04441; EC 2.7.11.24]
* mapk13 (124399896): mitogen-activated protein kinase 13 [K04441; EC 2.7.11.24]
* mapk14a (124399991): mitogen-activated protein kinase 14A isoform X1 [K04441; EC 2.7.11.24]
* mapk12b (124400837): mitogen-activated protein kinase 12b [K04441; EC 2.7.11.24]
* mapk11 (124400838): mitogen-activated protein kinase 11 [K04441; EC 2.7.11.24]
* mapk14b (124402156): mitogen-activated protein kinase 14B isoform X1 [K04441; EC 2.7.11.24]
* jun (124377376): transcription factor AP-1 [K04448]
* june (124378958): junE proto-oncogene, AP-1 transcription factor subunit [K04448]
* 124387939: transcription factor AP-1-like [K04448]
* atf2 (124382881): cyclic AMP-dependent transcription factor ATF-2 [K04450]
* ppm1bb (124388737): protein phosphatase 1bb isoform X1 [K04461; EC 3.1.3.16]
* ppm1ba (124400065): protein phosphatase 1B [K04461; EC 3.1.3.16]
* tle3b (124379708): transducin-like enhancer protein 3-B isoform X1 [K04497]
* tle2b (124391015): transducin-like enhancer protein 4 isoform X1 [K04497]
* tle2a (124391121): transducin-like enhancer protein 2a isoform X1 [K04497]
* tle3a (124395598): transducin-like enhancer protein 3-A isoform X1 [K04497]
* siah1 (124396254): E3 ubiquitin-protein ligase Siah1 isoform X1 [K04506; EC 2.3.2.27]
* 124387788: F-box-like/WD repeat-containing protein TBL1XR1 [K04508]
* tbl1xr1a (124391056): F-box-like/WD repeat-containing protein TBL1XR1a [K04508]
* sod2 (124376496): LOW QUALITY PROTEIN: superoxide dismutase [Mn], mitochondrial [K04564; EC 1.15.1.1]
* bmp4 (124390596): bone morphogenetic protein 4 [K04662]
* src (124398760): proto-oncogene tyrosine-protein kinase Src isoform X1 [K05704; EC 2.7.10.2]
* 124402185: proto-oncogene tyrosine-protein kinase Src-like isoform X1 [K05704; EC 2.7.10.2]
* pfn2a (124388030): profilin 2a isoform X1 [K05759]
* pfn1 (124398626): profilin-1 [K05759]
* shc1 (124384218): SHC-transforming protein 1 [K06279]
* ube2d1b (124388918): ubiquitin-conjugating enzyme E2 D1b [K06689; EC 2.3.2.23]
* ube2d1a (124390426): LOW QUALITY PROTEIN: ubiquitin-conjugating enzyme E2 D1a [K06689; EC 2.3.2.23]
* ube2d2 (124392982): ubiquitin-conjugating enzyme E2 D2 [K06689; EC 2.3.2.23]
* ube2d2l (124396535): ubiquitin-conjugating enzyme E2D 2 (UBC4\/5 homolog, yeast), like [K06689; EC 2.3.2.23]
* ube2d4 (124400164): ubiquitin-conjugating enzyme E2 D4 isoform X1 [K06689; EC 2.3.2.23]
* ube2d3 (124403324): ubiquitin-conjugating enzyme E2 D3 isoform X1 [K06689; EC 2.3.2.23]
* ptpn11a (124393652): tyrosine-protein phosphatase non-receptor type 11 [K07293; EC 3.1.3.48]
* tec (124398655): LOW QUALITY PROTEIN: tyrosine-protein kinase Tec [K07364; EC 2.7.10.2]
* kras (124392449): GTPase KRas isoform X1 [K07827]
* zgc:55558 (124396747): GTPase KRas [K07827]
* nr2e1 (124400727): nuclear receptor subfamily 2 group E member 1 [K08545]
* cyld (124379936): ubiquitin carboxyl-terminal hydrolase CYLD isoform X1 [K08601; EC 3.4.19.12]
* cyld3 (124381562): ubiquitin carboxyl-terminal hydrolase CYLD [K08601; EC 3.4.19.12]
* cyldl (124390519): ubiquitin carboxyl-terminal hydrolase CYLD isoform X1 [K08601; EC 3.4.19.12]
* tnikb (124375384): TRAF2 and NCK interacting kinase b isoform X1 [K08840; EC 2.7.11.1]
* tnika (124395098): TRAF2 and NCK interacting kinase a [K08840; EC 2.7.11.1]
* si:ch73-340m8.2 (124389892): tyrosine-protein kinase SRK3 isoform X1 [K08892; EC 2.7.10.2]
* frk (124401637): tyrosine-protein kinase SRK2 [K08892; EC 2.7.10.2]
* mef2aa (124395991): MADS-box transcription enhancer factor 2A [K09260]
* tbx2a (124379405): T-box protein 2 [K10176]
* tbx2b (124394677): T-box protein 2 [K10176]
* rasa3 (124378637): Ras GTPase-activating protein 3 [K12380]
* duox (124392773): dual oxidase 1 [K13411; EC 1.6.3.1, 1.11.1.-]
* bmpr1bb (124393661): bone morphogenetic protein receptor, type IBb [K13578; EC 2.7.11.30]
* xpo1a (124378170): exportin-1 [K14290]
* xpo1b (124389875): exportin-1 isoform X1 [K14290]
* ywhaz (124375848): 14-3-3 protein zeta/delta [K16197]
* ywhaqa (124377474): tyrosine 3-monooxygenase/tryptophan 5-monooxygenase activation protein, theta polypeptide a [K16197]
* ywhaba (124383652): 14-3-3 protein beta/alpha-A [K16197]
* ywhabl (124385112): tyrosine 3-monooxygenase/tryptophan 5-monooxygenase activation protein, beta polypeptide like [K16197]
* ywhaqb (124390203): LOW QUALITY PROTEIN: tyrosine 3-monooxygenase/tryptophan 5-monooxygenase activation protein, theta polypeptide b [K16197]
* 124400327: 14-3-3 protein beta/alpha-1 [K16197]
* spry2 (124377769): protein sprouty homolog 2 [K17383]
* cnksr2a (124375440): connector enhancer of kinase suppressor of Ras 2 [K17536]
* si:ch211-26b3.4 (124379317): connector enhancer of kinase suppressor of Ras 2 [K17536]
* 124386376: connector enhancer of kinase suppressor of Ras 2 [K17536]
* cnksr2b (124397779): connector enhancer of kinase suppressor of Ras 2 [K17536]
* 124381305: striatin-like isoform X1 [K17608]
* strn3 (124389777): striatin-3 isoform X1 [K17608]
* strn (124391050): striatin isoform X1 [K17608]
* strn4 (124394621): LOW QUALITY PROTEIN: striatin-4 [K17608]
* ksr2 (124380805): LOW QUALITY PROTEIN: kinase suppressor of Ras 2 [K18529; EC 2.7.11.1]
* rreb1a (124384372): ras-responsive element-binding protein 1 [K20210]
* rreb1b (124402990): ras-responsive element-binding protein 1 [K20210]
* prox1a (124390014): prospero homeobox 1 [K20211]
* 124401368: prospero homeobox 1 [K20211]
* dusp10 (124400948): dual specificity protein phosphatase 10 isoform X1 [K20216; EC 3.1.3.16, 3.1.3.48]
* ipo7 (124391061): importin-7 [K20223]
* cica (124381876): capicua transcriptional repressor [K20225]
* cicb (124383897): capicua transcriptional repressor [K20225]
* 124393969: docking protein 2 [K20234]
* dok2 (124399539): docking protein 2 [K20234]
* samd12 (124375769): sterile alpha motif domain-containing protein 10/12 [K28209]
* samd10a (124399482): sterile alpha motif domain-containing protein 10/12 [K28209]

The pathway described above: MAPK signaling pathway - fly - Silurus meridionalis (southern catfish)
KEGG pathway smeo04013
Class: Environmental Information Processing > Signal transduction
